Carbohydrate-active enzymes of one genome, by CAZy family (locus or protein name [GenBank protein]).
Glycoside Hydrolases (GH) in 88 proteins; GlycosylTransferases (GT) in 123 proteins; Carbohydrate Esterases (CE) in 1 proteins; Auxiliary Activitys (AA) in 23 proteins; Carbohydrate-Binding Modules (CBM) in 67 proteins

GH1
  IDDILI1EN2_LOCUS6758 [CAO1413655.1]
  IDDILI1EN2_LOCUS5400 [CAO1402490.1]
  IDDILI1EN2_LOCUS2851 [CAO1361345.1]
  IDDILI1EN2_LOCUS8355 [CAO1426977.1]
  IDDILI1EN2_LOCUS8353 [CAO1426959.1]
GH2
  IDDILI1EN2_LOCUS8584 [CAO1428809.1]
  IDDILI1EN2_LOCUS8679 [CAO1429581.1]
GH13
  IDDILI1EN2_LOCUS7588 (fragment) [CAO1421020.1]
  IDDILI1EN2_LOCUS2914 [CAO1362524.1]
  IDDILI1EN2_LOCUS508 [CAO1311636.1]
  IDDILI1EN2_LOCUS7587 (fragment) [CAO1421012.1]
  IDDILI1EN2_LOCUS2091 (fragment) [CAO1345190.1]
  IDDILI1EN2_LOCUS5892 [CAO1406730.1]
  IDDILI1EN2_LOCUS2817 [CAO1360685.1]
  IDDILI1EN2_LOCUS7272 (fragment) [CAO1417687.1]
  IDDILI1EN2_LOCUS2913 [CAO1362504.1]
  IDDILI1EN2_LOCUS7830 [CAO1422751.1]
  IDDILI1EN2_LOCUS7589 [CAO1421027.1]
GH13+GH13
  IDDILI1EN2_LOCUS7832 (fragment) [CAO1422765.1]
GH13+GH133
  IDDILI1EN2_LOCUS1729 [CAO1337549.1]
GH16
  IDDILI1EN2_LOCUS1294 [CAO1328391.1]
  IDDILI1EN2_LOCUS2909 [CAO1362426.1]
  IDDILI1EN2_LOCUS2908 [CAO1362406.1]
GH18
  IDDILI1EN2_LOCUS2141 (fragment) [CAO1346290.1]
  IDDILI1EN2_LOCUS9851 [CAO1440081.1]
  IDDILI1EN2_LOCUS6495 [CAO1411541.1]
  IDDILI1EN2_LOCUS10278 [CAO1443841.1]
  IDDILI1EN2_LOCUS8925 [CAO1431687.1]
  IDDILI1EN2_LOCUS4776 [CAO1395575.1]
  IDDILI1EN2_LOCUS10475 [CAO1445701.1]
  IDDILI1EN2_LOCUS3319 [CAO1370192.1]
GH18+CBM14
  IDDILI1EN2_LOCUS1286 [CAO1328211.1]
  IDDILI1EN2_LOCUS2383 [CAO1351531.1]
  IDDILI1EN2_LOCUS8354 (fragment) [CAO1426968.1]
GH18+CBM14+CBM14
  IDDILI1EN2_LOCUS2761 [CAO1359603.1]
GH18+GH18+CBM14
  IDDILI1EN2_LOCUS2828 (fragment) [CAO1360902.1]
GH20
  IDDILI1EN2_LOCUS22 [CAO1301226.1]
  IDDILI1EN2_LOCUS6411 [CAO1410883.1]
  IDDILI1EN2_LOCUS5497 [CAO1403445.1]
  IDDILI1EN2_LOCUS1396 [CAO1330500.1]
  IDDILI1EN2_LOCUS3338 [CAO1370540.1]
GH22
  IDDILI1EN2_LOCUS2574 (fragment) [CAO1355605.1]
  IDDILI1EN2_LOCUS2576 [CAO1355650.1]
  IDDILI1EN2_LOCUS2575 [CAO1355626.1]
  IDDILI1EN2_LOCUS2794 [CAO1360251.1]
  IDDILI1EN2_LOCUS4576 (fragment) [CAO1392859.1]
  IDDILI1EN2_LOCUS5317 [CAO1401657.1]
GH22+GH22
  IDDILI1EN2_LOCUS6185 [CAO1409076.1]
GH27
  IDDILI1EN2_LOCUS1684 [CAO1336568.1]
  IDDILI1EN2_LOCUS1820 [CAO1339513.1]
GH29
  IDDILI1EN2_LOCUS9725 [CAO1438947.1]
GH30
  IDDILI1EN2_LOCUS8129 [CAO1425124.1]
GH31
  IDDILI1EN2_LOCUS6422 [CAO1410966.1]
  IDDILI1EN2_LOCUS6196 [CAO1409165.1]
  IDDILI1EN2_LOCUS9966 [CAO1441115.1]
  IDDILI1EN2_LOCUS1373 [CAO1330023.1]
  IDDILI1EN2_LOCUS3790 [CAO1379437.1]
GH35
  IDDILI1EN2_LOCUS1668 [CAO1336244.1]
  IDDILI1EN2_LOCUS9599 [CAO1437814.1]
GH37
  IDDILI1EN2_LOCUS5495 [CAO1403423.1]
GH38
  IDDILI1EN2_LOCUS9941 [CAO1440893.1]
  IDDILI1EN2_LOCUS8241 [CAO1426022.1]
  IDDILI1EN2_LOCUS105 [CAO1303023.1]
GH39
  IDDILI1EN2_LOCUS6264 [CAO1409701.1]
GH47
  IDDILI1EN2_LOCUS2962 [CAO1363393.1]
  IDDILI1EN2_LOCUS6159 (fragment) [CAO1408868.1]
  IDDILI1EN2_LOCUS4463 [CAO1391135.1]
  IDDILI1EN2_LOCUS621 [CAO1314151.1]
  IDDILI1EN2_LOCUS9512 [CAO1437022.1]
GH56
  IDDILI1EN2_LOCUS1248 [CAO1327401.1]
  IDDILI1EN2_LOCUS2391 [CAO1351712.1]
  IDDILI1EN2_LOCUS1249 (fragment) [CAO1327424.1]
GH63
  IDDILI1EN2_LOCUS1210 [CAO1326605.1]
GH65+GH65
  IDDILI1EN2_LOCUS1160 [CAO1325573.1]
GH84
  IDDILI1EN2_LOCUS8061 [CAO1424599.1]
GH85
  IDDILI1EN2_LOCUS2475 [CAO1353520.1]
GH89
  IDDILI1EN2_LOCUS2038 [CAO1344071.1]
GH99
  IDDILI1EN2_LOCUS8964 [CAO1432045.1]
GH116
  IDDILI1EN2_LOCUS1048 [CAO1323269.1]
GHnc
  IDDILI1EN2_LOCUS797 [CAO1317870.1]
  IDDILI1EN2_LOCUS8958 [CAO1431988.1]
  IDDILI1EN2_LOCUS8965 [CAO1432054.1]
  IDDILI1EN2_LOCUS4797 [CAO1395843.1]
GT1
  IDDILI1EN2_LOCUS8922 [CAO1431659.1]
  IDDILI1EN2_LOCUS8924 [CAO1431678.1]
  IDDILI1EN2_LOCUS516 [CAO1311818.1]
  IDDILI1EN2_LOCUS1932 [CAO1341871.1]
  IDDILI1EN2_LOCUS6579 [CAO1412206.1]
  IDDILI1EN2_LOCUS8403 [CAO1427365.1]
  IDDILI1EN2_LOCUS9860 [CAO1440162.1]
  IDDILI1EN2_LOCUS258 [CAO1306366.1]
  IDDILI1EN2_LOCUS8978 [CAO1432176.1]
  IDDILI1EN2_LOCUS8929 [CAO1431725.1]
  IDDILI1EN2_LOCUS7519 [CAO1420495.1]
  IDDILI1EN2_LOCUS7554 [CAO1420778.1]
  IDDILI1EN2_LOCUS5882 (fragment) [CAO1406650.1]
  IDDILI1EN2_LOCUS8923 [CAO1431669.1]
  IDDILI1EN2_LOCUS1931 [CAO1341847.1]
  IDDILI1EN2_LOCUS8562 [CAO1428632.1]
  IDDILI1EN2_LOCUS7378 [CAO1419364.1]
  IDDILI1EN2_LOCUS6485 [CAO1411462.1]
GT1+GT1
  IDDILI1EN2_LOCUS8926 [CAO1431697.1]
  IDDILI1EN2_LOCUS1157 (fragment) [CAO1325504.1]
GT2
  IDDILI1EN2_LOCUS6868 [CAO1414540.1]
  IDDILI1EN2_LOCUS5594 [CAO1404314.1]
  IDDILI1EN2_LOCUS1401 [CAO1330612.1]
  IDDILI1EN2_LOCUS5000 [CAO1398423.1]
  IDDILI1EN2_LOCUS558 [CAO1312739.1]
GT3
  IDDILI1EN2_LOCUS6993 [CAO1415534.1]
GT4
  IDDILI1EN2_LOCUS8947 [CAO1431894.1]
  IDDILI1EN2_LOCUS8102 [CAO1424929.1]
  IDDILI1EN2_LOCUS6431 [CAO1411035.1]
GT7
  IDDILI1EN2_LOCUS8083 [CAO1424780.1]
  IDDILI1EN2_LOCUS7754 [CAO1422165.1]
  IDDILI1EN2_LOCUS3605 [CAO1375243.1]
  IDDILI1EN2_LOCUS1322 [CAO1328944.1]
GT8
  IDDILI1EN2_LOCUS2959 (fragment) [CAO1363331.1]
GT10
  IDDILI1EN2_LOCUS7298 [CAO1417845.1]
  IDDILI1EN2_LOCUS4416 [CAO1390365.1]
GT13
  IDDILI1EN2_LOCUS2486 [CAO1353759.1]
GT16
  IDDILI1EN2_LOCUS9647 [CAO1438248.1]
GT20
  IDDILI1EN2_LOCUS4898 [CAO1397176.1]
GT21
  IDDILI1EN2_LOCUS3516 [CAO1373780.1]
GT22
  IDDILI1EN2_LOCUS5463 [CAO1403101.1]
  IDDILI1EN2_LOCUS8159 [CAO1425364.1]
  IDDILI1EN2_LOCUS8386 [CAO1427229.1]
  IDDILI1EN2_LOCUS423 [CAO1309769.1]
GT23
  IDDILI1EN2_LOCUS7317 [CAO1417962.1]
GT24
  IDDILI1EN2_LOCUS10201 (fragment) [CAO1443246.1]
GT25
  IDDILI1EN2_LOCUS7491 [CAO1420269.1]
GT27
  IDDILI1EN2_LOCUS4740 (fragment) [CAO1395134.1]
  IDDILI1EN2_LOCUS4041 [CAO1383908.1]
  IDDILI1EN2_LOCUS3935 [CAO1382015.1]
  IDDILI1EN2_LOCUS8407 [CAO1427394.1]
  IDDILI1EN2_LOCUS8859 [CAO1431088.1]
  IDDILI1EN2_LOCUS3936 [CAO1382035.1]
  IDDILI1EN2_LOCUS8406 (fragment) [CAO1427386.1]
GT27+CBM13
  IDDILI1EN2_LOCUS8408 [CAO1427402.1]
  IDDILI1EN2_LOCUS6371 [CAO1410562.1]
  IDDILI1EN2_LOCUS1803 [CAO1339144.1]
  IDDILI1EN2_LOCUS1947 (fragment) [CAO1342191.1]
  IDDILI1EN2_LOCUS8397 [CAO1427319.1]
  IDDILI1EN2_LOCUS1051 [CAO1323335.1]
  IDDILI1EN2_LOCUS8398 [CAO1427327.1]
  IDDILI1EN2_LOCUS9821 [CAO1439819.1]
  IDDILI1EN2_LOCUS2987 [CAO1363864.1]
  IDDILI1EN2_LOCUS937 [CAO1320922.1]
  IDDILI1EN2_LOCUS10037 [CAO1441771.1]
  IDDILI1EN2_LOCUS1944 [CAO1342124.1]
GT27+CBMnc
  IDDILI1EN2_LOCUS9256 [CAO1434699.1]
  IDDILI1EN2_LOCUS4900 [CAO1397204.1]
GT27+GT27+CBM13
  IDDILI1EN2_LOCUS362 [CAO1308523.1]
GT29
  IDDILI1EN2_LOCUS7998 [CAO1424026.1]
GT31
  IDDILI1EN2_LOCUS7897 (fragment) [CAO1423218.1]
  IDDILI1EN2_LOCUS10481 [CAO1445736.1]
  IDDILI1EN2_LOCUS570 [CAO1312992.1]
  IDDILI1EN2_LOCUS8316 [CAO1426627.1]
  IDDILI1EN2_LOCUS6961 [CAO1415277.1]
  IDDILI1EN2_LOCUS5684 [CAO1405049.1]
GT31+GT31
  IDDILI1EN2_LOCUS3324 [CAO1370284.1]
GT31+GT31+GT31
  IDDILI1EN2_LOCUS289 (fragment) [CAO1307006.1]
GT31+GT7
  IDDILI1EN2_LOCUS4143 [CAO1385683.1]
  IDDILI1EN2_LOCUS3815 [CAO1379876.1]
GT32
  IDDILI1EN2_LOCUS2946 [CAO1363082.1]
  IDDILI1EN2_LOCUS601 [CAO1313695.1]
  IDDILI1EN2_LOCUS2947 [CAO1363101.1]
GT33
  IDDILI1EN2_LOCUS10135 [CAO1442645.1]
GT35
  IDDILI1EN2_LOCUS1201 [CAO1326423.1]
GT39
  IDDILI1EN2_LOCUS162 [CAO1304254.1]
  IDDILI1EN2_LOCUS7350 [CAO1419165.1]
GT41
  IDDILI1EN2_LOCUS3039 [CAO1364918.1]
GT43
  IDDILI1EN2_LOCUS4331 [CAO1388997.1]
  IDDILI1EN2_LOCUS7318 [CAO1417968.1]
  IDDILI1EN2_LOCUS6569 [CAO1412128.1]
GT47+GT64
  IDDILI1EN2_LOCUS6539 [CAO1411885.1]
  IDDILI1EN2_LOCUS4455 [CAO1390998.1]
  IDDILI1EN2_LOCUS5370 [CAO1402183.1]
GT49
  IDDILI1EN2_LOCUS1896 [CAO1341109.1]
  IDDILI1EN2_LOCUS5047 [CAO1398929.1]
GT49+GT49
  IDDILI1EN2_LOCUS5045 [CAO1398908.1]
GT50
  IDDILI1EN2_LOCUS7508 [CAO1420403.1]
GT54+CBM94
  IDDILI1EN2_LOCUS1124 [CAO1324853.1]
GT57
  IDDILI1EN2_LOCUS9501 [CAO1436921.1]
GT58
  IDDILI1EN2_LOCUS9062 [CAO1432934.1]
GT59
  IDDILI1EN2_LOCUS7112 [CAO1416488.1]
GT61
  IDDILI1EN2_LOCUS25 [CAO1301277.1]
GT65
  IDDILI1EN2_LOCUS7614 [CAO1421201.1]
GT66
  IDDILI1EN2_LOCUS8098 [CAO1424896.1]
  IDDILI1EN2_LOCUS4431 [CAO1390603.1]
GT68
  IDDILI1EN2_LOCUS4126 [CAO1385405.1]
GT76
  IDDILI1EN2_LOCUS6367 [CAO1410530.1]
GT90
  IDDILI1EN2_LOCUS7141 [CAO1416720.1]
  IDDILI1EN2_LOCUS661 [CAO1314983.1]
GT92
  IDDILI1EN2_LOCUS1490 [CAO1332466.1]
  IDDILI1EN2_LOCUS9663 [CAO1438393.1]
GT98
  IDDILI1EN2_LOCUS7505 (fragment) [CAO1420377.1]
GT105
  IDDILI1EN2_LOCUS9766 (fragment) [CAO1439329.1]
  IDDILI1EN2_LOCUS7139 [CAO1416704.1]
  IDDILI1EN2_LOCUS10548 [CAO1446138.1]
  IDDILI1EN2_LOCUS255 (fragment) [CAO1306302.1]
GTnc
  IDDILI1EN2_LOCUS8279 [CAO1426322.1]
CE9
  IDDILI1EN2_LOCUS1220 [CAO1326818.1]
AA1
  IDDILI1EN2_LOCUS8343 (fragment) [CAO1426869.1]
  IDDILI1EN2_LOCUS5870 [CAO1406558.1]
  IDDILI1EN2_LOCUS8137 [CAO1425189.1]
  IDDILI1EN2_LOCUS7864 [CAO1422987.1]
  IDDILI1EN2_LOCUS1327 [CAO1329060.1]
  IDDILI1EN2_LOCUS1305 [CAO1328624.1]
AA1+AA1
  IDDILI1EN2_LOCUS1304 [CAO1328603.1]
AA3
  IDDILI1EN2_LOCUS10107 (fragment) [CAO1442398.1]
  IDDILI1EN2_LOCUS9842 (fragment) [CAO1439999.1]
  IDDILI1EN2_LOCUS6671 [CAO1412946.1]
  IDDILI1EN2_LOCUS10104 [CAO1442370.1]
  IDDILI1EN2_LOCUS6594 [CAO1412327.1]
  IDDILI1EN2_LOCUS9843 [CAO1440008.1]
  IDDILI1EN2_LOCUS6614 [CAO1412483.1]
  IDDILI1EN2_LOCUS10108 (fragment) [CAO1442407.1]
  IDDILI1EN2_LOCUS8399 (fragment) [CAO1427335.1]
  IDDILI1EN2_LOCUS5471 [CAO1403184.1]
AA3+AA3
  IDDILI1EN2_LOCUS10106 (fragment) [CAO1442389.1]
  IDDILI1EN2_LOCUS10105 [CAO1442380.1]
AA15
  IDDILI1EN2_LOCUS5985 [CAO1407470.1]
  IDDILI1EN2_LOCUS4727 [CAO1394972.1]
  IDDILI1EN2_LOCUS2982 [CAO1363762.1]
  IDDILI1EN2_LOCUS2981 [CAO1363743.1]
CBM14
  IDDILI1EN2_LOCUS7520 [CAO1420503.1]
  IDDILI1EN2_LOCUS2808 [CAO1360505.1]
  IDDILI1EN2_LOCUS3789 [CAO1379416.1]
  IDDILI1EN2_LOCUS7277 [CAO1417717.1]
  IDDILI1EN2_LOCUS4017 [CAO1383481.1]
  IDDILI1EN2_LOCUS8560 [CAO1428616.1]
  IDDILI1EN2_LOCUS2934 [CAO1362876.1]
  IDDILI1EN2_LOCUS3627 [CAO1375598.1]
  IDDILI1EN2_LOCUS10330 [CAO1444202.1]
  IDDILI1EN2_LOCUS3538 [CAO1374152.1]
  IDDILI1EN2_LOCUS8591 [CAO1428867.1]
  IDDILI1EN2_LOCUS2807 [CAO1360485.1]
  IDDILI1EN2_LOCUS5276 [CAO1401246.1]
  IDDILI1EN2_LOCUS8448 [CAO1427730.1]
  IDDILI1EN2_LOCUS2591 [CAO1355987.1]
  IDDILI1EN2_LOCUS6226 [CAO1409404.1]
  IDDILI1EN2_LOCUS7147 [CAO1416767.1]
  IDDILI1EN2_LOCUS8594 [CAO1428891.1]
  IDDILI1EN2_LOCUS3879 [CAO1381006.1]
  IDDILI1EN2_LOCUS9836 [CAO1439942.1]
  IDDILI1EN2_LOCUS7146 [CAO1416759.1]
  IDDILI1EN2_LOCUS8751 [CAO1430157.1]
  IDDILI1EN2_LOCUS3772 [CAO1379120.1]
CBM14+CBM14
  IDDILI1EN2_LOCUS7288 [CAO1417782.1]
  IDDILI1EN2_LOCUS9151 [CAO1433754.1]
  IDDILI1EN2_LOCUS9150 [CAO1433745.1]
  IDDILI1EN2_LOCUS9403 [CAO1436030.1]
CBM14+CBM14+CBM14
  IDDILI1EN2_LOCUS5044 [CAO1398898.1]
  IDDILI1EN2_LOCUS3752 [CAO1378740.1]
  IDDILI1EN2_LOCUS9567 [CAO1437520.1]
CBM14+CBM14+CBM14+CBM14
  IDDILI1EN2_LOCUS9523 [CAO1437122.1]
CBM14+CBM14+CBM14+CBM14+CBM14
  IDDILI1EN2_LOCUS4806 [CAO1395959.1]
CBM14+CBM14+CBM14+CBM14+CBM14+CBM14
  IDDILI1EN2_LOCUS7736 [CAO1422038.1]
CBM14+CBM14+GH18+GH18+CBM14+GH18
  IDDILI1EN2_LOCUS4305 [CAO1388568.1]
CBM20
  IDDILI1EN2_LOCUS714 [CAO1316122.1]
CBM21
  IDDILI1EN2_LOCUS8093 [CAO1424861.1]
  IDDILI1EN2_LOCUS9474 [CAO1436674.1]
CBM39+GH16
  IDDILI1EN2_LOCUS5871 (fragment) [CAO1406566.1]
CBM47
  IDDILI1EN2_LOCUS1492 [CAO1332510.1]
  IDDILI1EN2_LOCUS4400 [CAO1390102.1]
CBM48
  IDDILI1EN2_LOCUS4049 [CAO1384035.1]
CBM48+GH13
  IDDILI1EN2_LOCUS3880 [CAO1381019.1]
  IDDILI1EN2_LOCUS5963 [CAO1407292.1]
CBM50
  IDDILI1EN2_LOCUS9234 [CAO1434500.1]
CBM57
  IDDILI1EN2_LOCUS1170 [CAO1325797.1]
CBMnc
  IDDILI1EN2_LOCUS4379 [CAO1389751.1]

Together, these records describe Diamesa lindrothi.